Organism: Setaria italica
Source: MapMan bin assignment (PLAZA 5.0)

Genes assigned to this bin (1):
- Seita.7G019400

MapMan bin: Carbohydrate metabolism > starch metabolism > degradation > hydrolysis and phosphorolysis > starch-debranching activities > pullulanase (PU1)
Identifier: 3.2.3.3.2.2
Parent bin: Carbohydrate metabolism > starch metabolism > degradation > hydrolysis and phosphorolysis > starch-debranching activities
